# Rnf168
Organism: Rattus norvegicus (translated from human by orthology)
Evidence: text mining, prediction, high-throughput screens or automatic expansion of pathway diagrams; not curated as such by hand
Identifier: A0A140TA93

Text-mined or predicted regulation:
Mtor acts on Rnf168 [REACH, Sparser; PMID 29403037, 30953555]
Transcription factors without a cited paper, each regulates transcription of Rnf168: A0A8I5ZMQ8, E2f4, Ets1, Gata3, Hnf4a [PAZAR, DoRothEA confidence D]; Gata2, Tfap2c [ENCODE-proximal, PAZAR, DoRothEA confidence D]; Kmt2a [ReMap, DoRothEA confidence D]; Tal1 [ENCODE-proximal]